Iron-sulfur cluster biosynthesis in Clostridium chromiireducens

Class: Cofactor biosynthesis. Proteins placed by automatic annotation (unreviewed entries).

Member: cysteine desulfurase (EC 2.8.1.7). Genes: iscS_1 (CLCHR_22670, A0A1V4IPC0)
  (sulfur carrier)-H + L-cysteine = (sulfur carrier)-SH + L-alanine [RHEA:43892]
